A KEGG organism pathway
Organism: Lactobacillus acetotolerans (Prokaryotes > Bacteria > Bacilli > Lactobacillus)
Genes are placed on KEGG's reference pathway by orthology. The organism may not use every step.

[Reaction sequence 1]
(1) D-Glucose 1-phosphate => dTDP-glucose. dTTP + D-Glucose 1-phosphate <=> Diphosphate + dTDP-glucose (R02328, EC 2.7.7.24). Catalysed by glucose-1-phosphate thymidylyltransferase: LBAT_0041.
(2) dTDP-glucose => dTDP-4-oxo-6-deoxy-D-glucose. dTDP-glucose <=> dTDP-4-oxo-6-deoxy-D-glucose + H2O (R06513, EC 4.2.1.46). Catalysed by dTDP-glucose 4,6-dehydratase: LBAT_0040.
(3) dTDP-4-oxo-6-deoxy-D-glucose <=> dTDP-4-dehydro-beta-L-rhamnose (R06514, EC 5.1.3.13). Catalysed by dTDP-4-dehydrorhamnose 3,5-epimerase: LBAT_0042.
(4) dTDP-4-dehydro-beta-L-rhamnose => dTDP-L-rhamnose. dTDP-L-rhamnose + NADP+ <=> dTDP-4-dehydro-beta-L-rhamnose + NADPH + H+ (R02777, EC 1.1.1.133). Catalysed by dTDP-4-dehydrorhamnose reductase: LBAT_0043.

[Further reactions]
* D-Glucose 1-phosphate <=> D-Glucose 6-phosphate (R08639, EC 5.4.2.2). Catalysed by phosphoglucomutase: LBAT_1151.

[Compounds on the reference map, across all species]
D-Glucose; D-Glucose 6-phosphate; D-Glucose 1-phosphate; myo-Inositol; Streptomycin; dTDP-4-dehydro-beta-L-rhamnose; 2,4,6/3,5-Pentahydroxycyclohexanone; dTDP-glucose; Streptidine 6-phosphate; Streptomycin 6-phosphate; 1-Amino-1-deoxy-scyllo-inositol; Dihydrostreptomycin 6-phosphate; 1-Amino-1-deoxy-scyllo-inositol 4-phosphate; 1-Guanidino-1-deoxy-scyllo-inositol 4-phosphate; 1D-1-Guanidino-3-amino-1,3-dideoxy-scyllo-inositol; dTDP-L-rhamnose; dTDP-L-dihydrostreptose; 1D-myo-Inositol 3-phosphate; 1-Guanidino-1-deoxy-scyllo-inositol; 1D-1-Guanidino-1-deoxy-3-dehydro-scyllo-inositol; O-(1->4)-alpha-L-Dihydrostreptosyl-streptidine 6-phosphate; NDP-N-methyl-L-glucosamine; N1-Amidinostreptamine 6-phosphate; dTDP-4-oxo-6-deoxy-D-glucose

This pathway is Streptomycin biosynthesis - Lactobacillus acetotolerans.
KEGG pathway lae00521
Class: Metabolism > Biosynthesis of other secondary metabolites

Streptomycin is an aminocyclitol-aminoglycoside antibiotic produced by Streptomyces griseus. Streptomycin consists of aminocyclitol (streptidine), 6-deoxyhexose (streptose), and N-methyl-L-glucosamine moieties, which are formed by independent biosynthetic pathways. All of the moieties are derived from D-glucose. The streptidine moiety is synthesized via myo-inositol, which is then oxidized at C-1 and transaminated to give scyllo-inosamine. After phosphorylation, the compound is transamidinated by arginine. The same procedure is repeated at the C-3 position. The streptose moiety is made from D-glucose via a dTDP-glucose pathway. The exact biosynthetic route for the N-methyl-L-glucosamine moiety is unknown, though the biosynthetic gene cluster have been proposed.

[Modules complete in this genome]
* dTDP-L-Rha biosynthesis, Glc-1P => dTDP-L-Rha (M00793)

[Related pathways]
* Polyketide sugar unit biosynthesis
